IMP biosynthesis via salvage pathway in Ochrobactrum soli

Class: Purine metabolism. Proteins placed by automatic annotation (unreviewed entries).

Sub-pathway: IMP from hypoxanthine
Step 1 of 1: hypoxanthine phosphoribosyltransferase (EC 2.4.2.8). Genes: hpt (HKX02_03795, A0A849KIU0)
  IMP + diphosphate = hypoxanthine + 5-phospho-alpha-D-ribose 1-diphosphate [RHEA:17973]
  GMP + diphosphate = guanine + 5-phospho-alpha-D-ribose 1-diphosphate [RHEA:25424]
